UDP-alpha-D-xylose biosynthesis in Geodermatophilus normandii

Class: Nucleotide-sugar biosynthesis. Proteins placed by automatic annotation (unreviewed entries).

Other members. Genes: JD79_00903 (A0A317QG75)
